Organism: Campylobacter sputorum subsp. sputorum. Proteins placed by automatic annotation (unreviewed entries).

Member: beta-ketoacyl-[acyl-carrier-protein] synthase III (EC 2.3.1.180). Genes: fabH (NCTC12475_00841, A0A381DIV9)
  malonyl-[ACP] + acetyl-CoA + H(+) = 3-oxobutanoyl-[ACP] + CO2 + CoA [RHEA:12080]
Member: 3-oxoacyl-[acyl-carrier-protein] reductase (EC 1.1.1.100). Genes: fabG_1 (NCTC12475_00644, A0A381DIU7)
  a (3R)-hydroxyacyl-[ACP] + NADP(+) = a 3-oxoacyl-[ACP] + NADPH + H(+) [RHEA:17397]
Member: beta-ketoacyl-[acyl-carrier-protein] synthase I (EC 2.3.1.41); beta-ketoacyl-[acyl-carrier-protein] synthase II (EC 2.3.1.179). Genes: Cco24_10850 (NCTC12475_00642, A0A381DII1)
  a fatty acyl-[ACP] + malonyl-[ACP] + H(+) = a 3-oxoacyl-[ACP] + holo-[ACP] + CO2 [RHEA:22836]
  (9Z)-hexadecenoyl-[ACP] + malonyl-[ACP] + H(+) = 3-oxo-(11Z)-octadecenoyl-[ACP] + holo-[ACP] + CO2 [RHEA:55040]
Other members. Genes: acpP (NCTC12475_00643, A0A381DIE0), accB (NCTC12475_00606, A0A381DIV6)

Pathway: fatty acid biosynthesis (lipid metabolism) in Campylobacter sputorum subsp. sputorum.
